CDP-diacylglycerol biosynthesis in Botrytis paeoniae

Class: Phospholipid metabolism. Proteins placed by automatic annotation (unreviewed entries).

Sub-pathway: CDP-diacylglycerol from sn-glycerol 3-phosphate
Step 3 of 3: phosphatidate cytidylyltransferase (EC 2.7.7.41). Genes: BPAE_0120g00200 (A0A4Z1FQF6)
  a 1,2-diacyl-sn-glycero-3-phosphate + CTP + H(+) = a CDP-1,2-diacyl-sn-glycerol + diphosphate [RHEA:16229]

Not placed at a step:
Other members. Genes: BPAE_0081g00330 (A0A4Z1FPV2)
